MapMan bin: Amino acid metabolism > biosynthesis > pyruvate family > pyruvate-derived amino acids > leucine > 3-isopropylmalate dehydrogenase
Species: Chenopodium quinoa
Database: MapMan bin assignment (PLAZA 5.0)
Identifier: 4.1.3.2.5.3
Parent bin: Amino acid metabolism > biosynthesis > pyruvate family > pyruvate-derived amino acids > leucine

Genes assigned to this bin (2):
- LOC110698604 (3-isopropylmalate dehydrogenase 2, chloroplastic-like)
- LOC110704941 (3-isopropylmalate dehydrogenase, chloroplastic-like)
